MapMan bin: protein > postranslational modification;misc > acid and other phosphatases
Species: Chlamydomonas reinhardtii
Database: MapMan bin assignment (MapMan 3, JGI v5.5)
Parent bin: protein > postranslational modification;misc

Genes assigned to this bin (3):
- CHLRE_06g256300v5 (uncharacterized protein)
- CHLRE_01g010250v5 (uncharacterized protein)
- CHLRE_07g334750v5 (uncharacterized protein)
